LPS core biosynthesis in Roseovarius nanhaiticus

Class: Bacterial outer membrane biogenesis. Proteins placed by automatic annotation (unreviewed entries).

Member: lipid IVA 3-deoxy-D-manno-octulosonic acid transferase (EC 2.4.99.12). Genes: SAMN05421666_0505 (A0A1N7ET14), SAMN05421666_2845 (A0A1N7HEN0)
  lipid IVA (E. coli) + CMP-3-deoxy-beta-D-manno-octulosonate = alpha-Kdo-(2->6)-lipid IVA (E. coli) + CMP + H(+) [RHEA:28066]
